PpGpp biosynthesis in Paenibacillus glacialis

Class: Purine metabolism. Proteins placed by automatic annotation (unreviewed entries).

Sub-pathway: ppGpp from GTP
Step 1 of 2: GTP diphosphokinase (EC 2.7.6.5). Genes: PGLA_25125 (A0A168DGH8)
  GTP + ATP = guanosine 3'-diphosphate 5'-triphosphate + AMP [RHEA:22088]

Not placed at a step:
Other members. Genes: PGLA_18470 (A0A162JZ47), PGLA_25525 (A0A168C3T6), PGLA_03995 (A0A168N5R2)
